AGORA2 Flavonifractor plautii ERR1022446: Phenylalanine metabolism
Organism: Flavonifractor plautii ERR1022446
11 reactions and 14 genes.

1. 3-deoxy-D-arabino-heptulosonate 7-phosphate synthetase, EC 4.1.2.15
   D-Erythrose 4-phosphate + H2O + Phosphoenolpyruvate → 2-Dehydro-3-deoxy-D-arabino-heptonate 7-phosphate + phosphate  (cytosol)
   Genes: unknown genes and (ERR1022446.contigs.RAST.CDS.706 or ERR1022446.contigs.RAST.CDS.628)
   MetaNetX MNXR1486

2. 3-dehydroquinate synthase, EC 4.2.3.4
   2-Dehydro-3-deoxy-D-arabino-heptonate 7-phosphate → 3-Dehydroquinate + phosphate  (cytosol)
   Genes: ERR1022446.contigs.RAST.CDS.705
   MetaNetX MNXR1594

3. 3-dehydroquinate dehydratase, irreversible, EC 4.2.1.10
   3-Dehydroquinate → 3-Dehydroshikimate + H2O  (cytosol)
   Genes: ERR1022446.contigs.RAST.CDS.700
   MetaNetX MNXR55233

4. shikimate dehydrogenase, EC 1.1.1.25
   3-Dehydroshikimate + H+ + NADPH ⇌ NADP+ + Shikimate  (cytosol)
   Genes: ERR1022446.contigs.RAST.CDS.698 or ERR1022446.contigs.RAST.CDS.1424
   MetaNetX MNXR55917

5. shikimate kinase, EC 2.7.1.71
   ATP + Shikimate → ADP + H+ + Shikimate 5-phosphate  (cytosol)
   Genes: ERR1022446.contigs.RAST.CDS.1406 or ERR1022446.contigs.RAST.CDS.701
   MetaNetX MNXR4842

6. 3-phosphoshikimate 1-carboxyvinyltransferase, EC 2.5.1.19
   Phosphoenolpyruvate + Shikimate 5-phosphate ⇌ 5-O-(1-Carboxyvinyl)-3-phosphoshikimate + phosphate  (cytosol)
   Genes: ERR1022446.contigs.RAST.CDS.704
   MetaNetX MNXR4464

7. chorismate synthase, EC 4.2.3.5
   5-O-(1-Carboxyvinyl)-3-phosphoshikimate → chorismate + phosphate  (cytosol)
   Genes: ERR1022446.contigs.RAST.CDS.703
   MetaNetX MNXR1160

8. 2-oxopent-4-enoate hydratase, EC 4.2.1.80
   H2O + 2-Oxopent-4-enoate → 4-Hydroxy-2-oxopentanoate  (cytosol)
   Genes: ERR1022446.contigs.RAST.CDS.117
   MetaNetX MNXR69594

9. 4-hydroxy-2-oxopentanoate aldolase, EC 4.1.3.39
   4-Hydroxy-2-oxopentanoate → Acetaldehyde + Pyruvate  (cytosol)
   Genes: ERR1022446.contigs.RAST.CDS.119
   MetaNetX MNXR2997

10. Phenylalanine Transaminase, EC 2.6.1.1, 2.6.1.42, 2.6.1.5, 2.6.1.57, 2.6.1.58, 2.6.1.9
   2-Oxoglutarate + L-phenylalanine ⇌ L-glutamate + keto-phenylpyruvate  (cytosol)
   Genes: ERR1022446.contigs.RAST.CDS.4322 and unknown gene
   Rhea 25155; KEGG R00694; MetaNetX MNXR102631

11. prephenate dehydratase, EC 4.2.1.51
   H+ + Prephenate → CO2 + H2O + keto-phenylpyruvate  (cytosol)
   Genes: ERR1022446.contigs.RAST.CDS.702
   MetaNetX MNXR4404